Organism: Gordonia amarae NBRC 15530. Proteins placed by automatic annotation (unreviewed entries).

Sub-pathway: dimethylallyl diphosphate from (2E)-4-hydroxy-3-methylbutenyl diphosphate
Step 1 of 1: 4-hydroxy-3-methylbut-2-enyl diphosphate reductase (EC 1.17.7.4). Genes: ispH (GOAMR_33_00800, G7GNR7)
  isopentenyl diphosphate + 2 oxidized [2Fe-2S]-[ferredoxin] + H2O = (2E)-4-hydroxy-3-methylbut-2-enyl diphosphate + 2 reduced [2Fe-2S]-[ferredoxin] + 2 H(+) [RHEA:24488]
  dimethylallyl diphosphate + 2 oxidized [2Fe-2S]-[ferredoxin] + H2O = (2E)-4-hydroxy-3-methylbut-2-enyl diphosphate + 2 reduced [2Fe-2S]-[ferredoxin] + 2 H(+) [RHEA:24825]

Pathway: dimethylallyl diphosphate biosynthesis (isoprenoid biosynthesis) in Gordonia amarae NBRC 15530.
